Menaquinone biosynthesis in Enterococcus canis

Class: Quinol/quinone metabolism. Proteins placed by automatic annotation (unreviewed entries).

Other members. Genes: RU97_GL002358 (A0A1L8RDN7), RU97_GL001786 (A0A1L8RF43)
